AGORA2 Terrisporobacter glycolicus ERR2221120, a genome-scale metabolic model of Terrisporobacter glycolicus ERR2221120: subsystems with one or two reactions

Tryptophan metabolism
1. Acetyl Coenzyme A C-Acetyltransferase, EC 2.3.1.9
   2 Acetyl-CoA <=> Acetoacetyl-CoA + CoA  (cytosol)
   Genes: ERR2221120.contigs.RAST.CDS.3724 or ERR2221120.contigs.RAST.CDS.3724

Benzoate degradation
1. 4-carboxymuconolactone decarboxylase, EC 4.1.1.44
   2-Carboxy-2,5-dihydro-5-oxofuran-2-acetate + H+ => 5-Oxo-4,5-dihydrofuran-2-acetate + CO2  (cytosol)
   Genes: ERR2221120.contigs.RAST.CDS.1249

Sulfur metabolism
1. Sulfite reductase (ferredoxin), EC 1.8.7.1
   3 Oxidized ferredoxin + 3 H2O + Hydrogen sulfide <=> 3 Reduced ferredoxin + 2 H+ + Sulfite  (cytosol)
   Genes: ERR2221120.contigs.RAST.CDS.2951 or ERR2221120.contigs.RAST.CDS.3646
2. Thioredoxin reductase (EC 1.8.1.9)
   H+ + NADPH + Oxidized thioredoxin <=> NADP+ + Reduced thioredoxin  (cytosol)
   Genes: ERR2221120.contigs.RAST.CDS.2772 or ERR2221120.contigs.RAST.CDS.2586 or ERR2221120.contigs.RAST.CDS.2214

Nucleotide sugar metabolism
1. Glucose-1-Phosphate Thymidylyltransferase, EC 2.7.7.24
   dTTP + D-Glucose 1-phosphate + H+ => dTDP-glucose(2-) + Diphosphate  (cytosol)
   Genes: ERR2221120.contigs.RAST.CDS.1619
2. DTDPglucose 4, 6-Dehydratase, EC 4.2.1.46
   dTDP-glucose(2-) => dTDP-4-dehydro-6-deoxy-alpha-D-glucose(2-) + H2O  (cytosol)
   Genes: ERR2221120.contigs.RAST.CDS.352 or ERR2221120.contigs.RAST.CDS.1620

tRNA Charging
1. Glutamyl-tRNA synthetase, EC 6.1.1.17
   ATP + L-glutamate + tRNA (Glu) => AMP + L-Glutamyl-tRNA(Glu) + Diphosphate  (cytosol)
   Genes: ERR2221120.contigs.RAST.CDS.412

Miscellaneous
1. Carboxylic Acid Dissociation, EC 4.2.1.1
   CO2 + H2O <=> H+ + Bicarbonate  (cytosol)
   Genes: ERR2221120.contigs.RAST.CDS.3182 or ERR2221120.contigs.RAST.CDS.3707

Naphthalene degradation
1. Spore photoproduct lyase (EC 4.1.99.-)
   2-Methylnaphthalene + Fumarate => Naphthyl-2-methyl-succinic acid  (cytosol)
   Genes: ERR2221120.contigs.RAST.CDS.2472

Unassigned
1. Oxaloacetate Decarboxylase, EC 1.1.1.38, 1.1.1.40, 4.1.1.-, 4.1.1.3
   H+ + Oxaloacetate => CO2 + Pyruvate  (cytosol)
   Genes: ERR2221120.contigs.RAST.CDS.2556 or (ERR2221120.contigs.RAST.CDS.2553 or ERR2221120.contigs.RAST.CDS.2332)

Oxidative phosphorylation
1. Inorganic Diphosphatase, EC 3.6.1.1
   H2O + Diphosphate => H+ + 2 phosphate  (cytosol)
   Genes: ERR2221120.contigs.RAST.CDS.1943

Lipoate metabolism
1. RE1944, EC 2.3.1.65
   ATP + Lipoate <=> lipoyl-AMP(1-) + Diphosphate  (cytosol)
   Genes: ERR2221120.contigs.RAST.CDS.847 or ERR2221120.contigs.RAST.CDS.1780

Biosynthesis of siderophore group nonribosomal peptides
1. Isochorismate pyruvate-lyase (salicylate-forming), EC 4.1.99.-
   Isochorismate => Pyruvate + Salicylic acid, o-Hydroxybenzoic acid  (cytosol)
   Genes: ERR2221120.contigs.RAST.CDS.2472

Selenoamino acid metabolism
1. Selenophosphate Synthase, EC 2.7.9.3
   ATP + H2O + Selenide => AMP + phosphate + Selenophosphate  (cytosol)
   Genes: ERR2221120.contigs.RAST.CDS.3822

Others
1. Peptide-methionine thioredoxin-disulfide S-oxidoreductase
   H2O + Peptide-L-methionine + Oxidized thioredoxin <=> Peptide-L-methionine (R)-S-oxide + Reduced thioredoxin  (cytosol)
   Genes: ERR2221120.contigs.RAST.CDS.1826